One subsystem of AGORA2 Clostridium spiroforme DSM 1552, a genome-scale metabolic model of Clostridium spiroforme DSM 1552, version 2.01: 18 reactions and 3 genes.

1. Hydrolysis of L-alanyl-L-aspartate, EC 3.4.11.23
   L-alanyl-L-aspartate + H2O ⇌ L-alanine + L-aspartate  (cytosol)
   Genes: 428126.7.peg.1444 or 428126.7.peg.2288 or 428126.7.peg.92

2. Hydrolysis of L-alanyl-L-glutamine, EC 3.4.11.23
   L-alanyl-L-glutamine + H2O ⇌ L-alanine + L-glutamine  (cytosol)
   Genes: 428126.7.peg.1444 or 428126.7.peg.2288 or 428126.7.peg.92

3. Hydrolysis of L-alanyl-L-glutamate, EC 3.4.11.23
   L-alanyl-L-glutamate + H2O ⇌ L-alanine + L-glutamate  (cytosol)
   Genes: 428126.7.peg.1444 or 428126.7.peg.2288 or 428126.7.peg.92

4. Hydrolysis of L-alanylglycine, EC 3.4.11.23
   L-alanylglycine + H2O ⇌ L-alanine + Glycine  (cytosol)
   Genes: 428126.7.peg.1444 or 428126.7.peg.2288 or 428126.7.peg.92

5. Hydrolysis of L-alanyl-L-histidine, EC 3.4.11.23
   L-alanyl-L-histidine + H2O ⇌ L-alanine + L-histidine  (cytosol)
   Genes: 428126.7.peg.1444 or 428126.7.peg.2288 or 428126.7.peg.92

6. Hydrolysis of L-alanyl-L-leucine, EC 3.4.11.23
   L-alanyl-L-leucine + H2O ⇌ L-alanine + L-leucine  (cytosol)
   Genes: 428126.7.peg.1444 or 428126.7.peg.2288 or 428126.7.peg.92

7. Hydrolysis of L-alanyl-L-threonine, EC 3.4.11.23
   L-alanyl-L-threonine + H2O ⇌ L-alanine + L-threonine  (cytosol)
   Genes: 428126.7.peg.1444 or 428126.7.peg.2288 or 428126.7.peg.92

8. Hydrolysis of L-methionyl-L-alanine, EC 3.4.11.23
   H2O + L-methionyl-L-alanine ⇌ L-alanine + L-methionine  (cytosol)
   Genes: 428126.7.peg.1444 or 428126.7.peg.2288 or 428126.7.peg.92

9. Hydrolysis of Glycyl-L-methionine, EC 3.4.11.23
   Glycyl-L-methionine + H2O ⇌ Glycine + L-methionine  (cytosol)
   Genes: 428126.7.peg.1444 or 428126.7.peg.2288 or 428126.7.peg.92

10. Hydrolysis of Glycyl-L-asparagine, EC 3.4.11.23
   Glycyl-L-asparagine + H2O ⇌ L-asparagine + Glycine  (cytosol)
   Genes: 428126.7.peg.1444 or 428126.7.peg.2288 or 428126.7.peg.92

11. Hydrolysis of Glycyl-L-aspartate, EC 3.4.11.23
   Glycyl-L-aspartate + H2O ⇌ L-aspartate + Glycine  (cytosol)
   Genes: 428126.7.peg.1444 or 428126.7.peg.2288 or 428126.7.peg.92

12. Hydrolysis of Glycyl-L-glutamine, EC 3.4.11.23
   Glycyl-L-glutamine + H2O ⇌ L-glutamine + Glycine  (cytosol)
   Genes: 428126.7.peg.1444 or 428126.7.peg.2288 or 428126.7.peg.92

13. Hydrolysis of Glycyl-L-glutamate, EC 3.4.11.23
   Glycyl-L-glutamate + H2O ⇌ L-glutamate + Glycine  (cytosol)
   Genes: 428126.7.peg.1444 or 428126.7.peg.2288 or 428126.7.peg.92

14. Hydrolysis of Glycylleucine, EC 3.4.11.2
   Glycylleucine + H2O ⇌ Glycine + L-leucine  (cytosol)
   Genes: 428126.7.peg.1444 or 428126.7.peg.2288 or 428126.7.peg.92

15. Hydrolysis of Glycylphenylalanine, EC 3.4.11.2
   Glycylphenylalanine + H2O ⇌ Glycine + L-phenylalanine  (cytosol)
   Genes: 428126.7.peg.1444 or 428126.7.peg.2288 or 428126.7.peg.92

16. Hydrolysis of Prolylglycine, EC 3.4.13.18
   Glycylproline + H2O ⇌ Glycine + L-proline  (cytosol)
   Genes: 428126.7.peg.1444 or 428126.7.peg.2288 or 428126.7.peg.92

17. Hydrolysis of Glycyl-L-tyrosine, EC 3.4.11.23
   Glycyl-L-tyrosine + H2O ⇌ Glycine + L-tyrosine  (cytosol)
   Genes: 428126.7.peg.1444 or 428126.7.peg.2288 or 428126.7.peg.92

18. Gly-Cys aminopeptidase
   Gly-Cys + H2O → L-cysteine + Glycine  (cytosol)
   Genes: 428126.7.peg.1444 or 428126.7.peg.2288 or 428126.7.peg.92

Genes: 428126.7.peg.1444, 428126.7.peg.2288, 428126.7.peg.92

Subsystem: Peptide metabolism